Pyruvate metabolism - Staphylococcus taiwanensis
KEGG pathway stas00620
Organism: Staphylococcus taiwanensis (Prokaryotes > Bacteria > Bacilli > Staphylococcus)
Derived from the reference map by orthology, which does not show that the pathway is active here.
Class: Metabolism > Carbohydrate metabolism

Pyruvate oxidation, pyruvate => acetyl-CoA (module M00307, complete in this genome):
1) Pyruvate + Thiamin diphosphate => 2-(alpha-Hydroxyethyl)thiamine diphosphate. Pyruvate + Thiamin diphosphate <=> 2-(alpha-Hydroxyethyl)thiamine diphosphate + CO2 (R00014, EC 1.2.4.1). Catalysed by pyruvate dehydrogenase E1 component subunit alpha: pdhA (HYI43_08750); pyruvate dehydrogenase E1 component subunit beta: HYI43_08745.
2) 2-(alpha-Hydroxyethyl)thiamine diphosphate + Enzyme N6-(lipoyl)lysine <=> [Dihydrolipoyllysine-residue acetyltransferase] S-acetyldihydrolipoyllysine + Thiamin diphosphate (R03270, EC 1.2.4.1). Catalysed by pyruvate dehydrogenase E1 component subunit alpha: pdhA; pyruvate dehydrogenase E1 component subunit beta: HYI43_08745.
3) [Dihydrolipoyllysine-residue acetyltransferase] S-acetyldihydrolipoyllysine <=> Acetyl-CoA + Enzyme N6-(dihydrolipoyl)lysine. Acetyl-CoA + Enzyme N6-(dihydrolipoyl)lysine <=> CoA + [Dihydrolipoyllysine-residue acetyltransferase] S-acetyldihydrolipoyllysine (R02569, EC 2.3.1.12). Catalysed by pyruvate dehydrogenase E2 component (dihydrolipoyllysine-residue acetyltransferase): HYI43_00875, HYI43_08740.
  Alternative to steps 1-3: Pyruvate => Acetyl-CoA. Pyruvate + CoA + NAD+ <=> Acetyl-CoA + CO2 + NADH + H+ (R00209, EC 1.2.1.104). Catalysed by pyruvate dehydrogenase E1 component subunit alpha: pdhA; pyruvate dehydrogenase E1 component subunit beta: HYI43_08745; dihydrolipoyl dehydrogenase: lpdA (HYI43_00860), lpdA (HYI43_06505), lpdA (HYI43_08735); pyruvate dehydrogenase E2 component (dihydrolipoyllysine-residue acetyltransferase): HYI43_00875, HYI43_08740. Alternatively: 2 Reduced ferredoxin + Acetyl-CoA + CO2 + 2 H+ <=> 2 Oxidized ferredoxin + Pyruvate + CoA (R01196, EC 1.2.7.11). Catalysed by 2-oxoglutarate/2-oxoacid ferredoxin oxidoreductase subunit alpha: HYI43_07525; 2-oxoglutarate/2-oxoacid ferredoxin oxidoreductase subunit beta: HYI43_07520.
4) Enzyme N6-(dihydrolipoyl)lysine <=> Enzyme N6-(lipoyl)lysine. Enzyme N6-(dihydrolipoyl)lysine + NAD+ <=> Enzyme N6-(lipoyl)lysine + NADH + H+ (R07618, EC 1.8.1.4). Catalysed by dihydrolipoyl dehydrogenase: lpdA.

Phosphate acetyltransferase-acetate kinase pathway, acetyl-CoA => acetate (module M00579, complete in this genome):
1) Acetyl-CoA <=> Acetyl phosphate. Acetyl-CoA + Orthophosphate <=> CoA + Acetyl phosphate (R00230, EC 2.3.1.8). Catalysed by phosphate acetyltransferase: pta (HYI43_10800).
2) Acetyl phosphate <=> Acetate. ATP + Acetate <=> ADP + Acetyl phosphate (R00315, EC 2.7.2.1). Catalysed by acetate kinase: HYI43_05615.

Further reactions:
  Pyruvate <=> Phosphoenolpyruvate. ATP + Pyruvate + Orthophosphate <=> AMP + Phosphoenolpyruvate + Diphosphate (R00206, EC 2.7.9.1). Catalysed by pyruvate, orthophosphate dikinase: HYI43_02015.
  Phosphoenolpyruvate => Pyruvate. ATP + Pyruvate <=> ADP + Phosphoenolpyruvate (R00200, EC 2.7.1.40). Catalysed by pyruvate kinase: pyk (HYI43_05685).
  Pyruvate => Acetyl phosphate. Pyruvate + Orthophosphate + Oxygen <=> Acetyl phosphate + Hydrogen peroxide + CO2 (R00207, EC 1.2.3.3). Catalysed by pyruvate oxidase: HYI43_02425.
  Acetyl phosphate => Acetate. Acetyl phosphate + H2O <=> Acetate + Orthophosphate (R00317, EC 3.6.1.7). Catalysed by acylphosphatase: HYI43_06995.
  Acetate <=> Acetyl adenylate. ATP + Acetate <=> Diphosphate + Acetyl adenylate (R00316, EC 6.2.1.1). Catalysed by acetyl-CoA synthetase: acsA (HYI43_05505).
  Acetyl adenylate <=> Acetyl-CoA. Acetyl adenylate + CoA <=> AMP + Acetyl-CoA (R00236, EC 6.2.1.1). Catalysed by acetyl-CoA synthetase: acsA.
  Acetyl-CoA => Acetoacetyl-CoA. 2 Acetyl-CoA <=> CoA + Acetoacetyl-CoA (R00238, EC 2.3.1.9). Catalysed by acetyl-CoA C-acetyltransferase: HYI43_02390, HYI43_10875.
  (S)-Malate <=> Pyruvate. (S)-Malate + NAD+ <=> Pyruvate + CO2 + NADH + H+ (R00214, EC 1.1.1.38). Catalysed by malate dehydrogenase (oxaloacetate-decarboxylating): HYI43_05665.
  Pyruvate => Oxaloacetate. ATP + Pyruvate + HCO3- <=> ADP + Orthophosphate + Oxaloacetate (R00344, EC 6.4.1.1). Catalysed by pyruvate carboxylase: HYI43_08640.
  Acetyl-CoA => Malonyl-CoA. ATP + Acetyl-CoA + HCO3- <=> ADP + Orthophosphate + Malonyl-CoA (R00742, EC 6.4.1.2). Catalysed by acetyl-CoA carboxylase, biotin carboxylase subunit: HYI43_06100, accC (HYI43_06465); acetyl-CoA carboxylase carboxyl transferase subunit alpha: HYI43_05675; acetyl-CoA carboxylase carboxyl transferase subunit beta: HYI43_05670; acetyl-CoA carboxylase biotin carboxyl carrier protein: HYI43_06095, accB (HYI43_06460).
  Acetyl-CoA => alpha-Isopropylmalate. alpha-Isopropylmalate + CoA <=> Acetyl-CoA + 3-Methyl-2-oxobutanoic acid + H2O (R01213, EC 2.3.3.13). Catalysed by 2-isopropylmalate synthase: HYI43_04655.
  (R)-Lactate <=> Pyruvate. (R)-Lactate + NAD+ <=> Pyruvate + NADH + H+ (R00704, EC 1.1.1.28). Catalysed by D-lactate dehydrogenase: HYI43_02305, HYI43_02550.
  Oxaloacetate <=> Phosphoenolpyruvate. ATP + Oxaloacetate <=> ADP + Phosphoenolpyruvate + CO2 (R00341, EC 4.1.1.49). Catalysed by phosphoenolpyruvate carboxykinase (ATP): pckA (HYI43_05250).
  Phosphoenolpyruvate => Pyruvate. Nucleoside triphosphate + Pyruvate <=> NDP + Phosphoenolpyruvate (R02320, EC 2.7.1.40). Catalysed by pyruvate kinase: pyk.
  (S)-Malate <=> Oxaloacetate. (S)-Malate + FAD <=> Oxaloacetate + FADH2 (R01257, EC 1.1.5.4). Catalysed by malate dehydrogenase (quinone): mqo (HYI43_02025), mqo (HYI43_03265).
  (S)-Malate => (S)-Lactate. (S)-Malate <=> (S)-Lactate + CO2 (R11074, EC 4.1.1.101). Catalysed by malolactic enzyme: HYI43_10515.
  (S)-Lactate <=> Pyruvate. (S)-Lactate + NAD+ <=> Pyruvate + NADH + H+ (R00703, EC 1.1.1.27). Catalysed by L-lactate dehydrogenase: HYI43_02455.
  (S)-Lactate <=> (R)-Lactate (R01450, EC 5.1.2.1). Catalysed by lactate racemase: larA (HYI43_10710).
  Acetaldehyde <=> Acetate. Acetaldehyde + NAD+ + H2O <=> Acetate + NADH + H+ (R00710, EC 1.2.1.3). Catalysed by aldehyde dehydrogenase (NAD+): HYI43_02560, HYI43_04340.
  Ethanol <=> Acetaldehyde. Ethanol + NAD+ <=> Acetaldehyde + NADH + H+ (R00754, EC 1.1.1.1). Catalysed by alcohol dehydrogenase, propanol-preferring: adhP (HYI43_10705).
  (R)-S-Lactoylglutathione => (R)-Lactate. (R)-S-Lactoylglutathione + H2O <=> Glutathione + (R)-Lactate (R01736, EC 3.1.2.6). Catalysed by hydroxyacylglutathione hydrolase: HYI43_06380.
  Methylglyoxal => Pyruvate. Methylglyoxal + NAD+ + H2O <=> Pyruvate + NADH + H+ (R00203, EC 1.2.1.22). Catalysed by lactaldehyde dehydrogenase / glycolaldehyde dehydrogenase: aldA (HYI43_02585).
  (S)-Lactaldehyde => (S)-Lactate. (S)-Lactaldehyde + NAD+ + H2O <=> (S)-Lactate + NADH + H+ (R01446, EC 1.2.1.22). Catalysed by lactaldehyde dehydrogenase / glycolaldehyde dehydrogenase: aldA.

Other genes on the map:
  HYI43_09275: fumarylacetoacetate hydrolase family protein [K29029; EC 5.3.2.2]

Compounds on the reference map, across all species:
Pyruvate; Acetyl-CoA; Acetate; Oxaloacetate; Succinate; Formate; Thiamin diphosphate; Phosphoenolpyruvate; Malonyl-CoA; Acetaldehyde; Fumarate; (S)-Malate; (S)-Lactate; Acetyl phosphate; (R)-Lactate; Acetoacetyl-CoA; (S)-Lactaldehyde; Ethanol; Methylglyoxal; (R)-Lactaldehyde; (R)-2-Hydroxybutane-1,2,4-tricarboxylate; (R)-2-Ethylmalate; alpha-Isopropylmalate; Acetylenedicarboxylate; (R)-S-Lactoylglutathione; 2-Hydroxyethylenedicarboxylate; 2-(alpha-Hydroxyethyl)thiamine diphosphate; Acetyl adenylate; 2-Propylmalate; Enzyme N6-(lipoyl)lysine; Enzyme N6-(dihydrolipoyl)lysine; [Dihydrolipoyllysine-residue acetyltransferase] S-acetyldihydrolipoyllysine

Modules complete in this genome:
  Phosphate acetyltransferase-acetate kinase pathway, acetyl-CoA => acetate (M00579)
  Pyruvate oxidation, pyruvate => acetyl-CoA (M00307)

Related pathways:
  Glycolysis / Gluconeogenesis; Citrate cycle (TCA cycle); Fatty acid biosynthesis; Alanine, aspartate and glutamate metabolism; Glycine, serine and threonine metabolism; Valine, leucine and isoleucine biosynthesis; Lysine biosynthesis; Glyoxylate and dicarboxylate metabolism; Propanoate metabolism; Butanoate metabolism; Nicotinate and nicotinamide metabolism
